# Taurine and hypotaurine metabolism - Paracoccus suum
KEGG pathway pars00430
Organism: Paracoccus suum (Prokaryotes > Bacteria > Alphaproteobacteria > Paracoccus)
Projected from a reference pathway through KEGG orthologs, so not all of it need apply to this organism.
Only part of this genome's gene assignments is listed here.
Class: Metabolism > Metabolism of other amino acids

Reactions:
  Acetyl-CoA <=> Acetyl phosphate. Acetyl-CoA + Orthophosphate <=> CoA + Acetyl phosphate (R00230, EC 2.3.1.8). Catalysed by phosphate acetyltransferase: pta (DRW48_05670).
  Sulfoacetaldehyde => Acetyl phosphate + Sulfite. Sulfoacetaldehyde + Orthophosphate <=> Acetyl phosphate + Sulfite (R05651, EC 2.3.3.15). Catalysed by sulfoacetaldehyde acetyltransferase: xsc (DRW48_05680).
  Taurine => 5-L-Glutamyl-taurine. (5-L-Glutamyl)-peptide + Taurine <=> Peptide + 5-L-Glutamyl-taurine (R01687, EC 2.3.2.2). Catalysed by gamma-glutamyltranspeptidase / glutathione hydrolase: DRW48_09955.
  L-Alanine <=> Pyruvate. L-Alanine + NAD+ + H2O <=> Pyruvate + Ammonia + NADH + H+ (R00396, EC 1.4.1.1). Catalysed by alanine dehydrogenase: ald (DRW48_01585).
